A KEGG organism pathway
Organism: Micromonospora aurantiaca (Prokaryotes > Bacteria > Actinomycetota > Micromonospora)
Derived from the reference map by orthology, which does not show that the pathway is active here.

[Reaction sequence 1]
Step 1: alpha-D-Glucose => alpha-D-Glucose 6-phosphate. ATP + alpha-D-Glucose <=> ADP + alpha-D-Glucose 6-phosphate (R01786, EC 2.7.1.2). Catalysed by glucokinase: Micau_4198, Micau_4545, Micau_5779, Micau_2677, Micau_1340. Alternatively: Polyphosphate + alpha-D-Glucose <=> Polyphosphate + alpha-D-Glucose 6-phosphate (R02189, EC 2.7.1.63). Catalysed by polyphosphate glucokinase: Micau_5621.
Step 2: alpha-D-Glucose 6-phosphate <=> D-Fructose 6-phosphate (R13199, EC 5.3.1.9). Catalysed by glucose-6-phosphate isomerase: Micau_3594, Micau_4329; glucose/mannose-6-phosphate isomerase: Micau_0994.
Step 3: D-Fructose 6-phosphate => D-Fructose 1,6-bisphosphate. ATP + D-Fructose 6-phosphate <=> ADP + D-Fructose 1,6-bisphosphate (R00756, EC 2.7.1.11). Catalysed by ATP-dependent phosphofructokinase / diphosphate-dependent phosphofructokinase: Micau_4533.
Step 4: D-Fructose 1,6-bisphosphate <=> Glycerone phosphate + D-Glyceraldehyde 3-phosphate (R01068, EC 4.1.2.13). Catalysed by fructose-bisphosphate aldolase, class II: Micau_0186.
Step 5: Glycerone phosphate <=> D-Glyceraldehyde 3-phosphate. D-Glyceraldehyde 3-phosphate <=> Glycerone phosphate (R01015, EC 5.3.1.1). Catalysed by triosephosphate isomerase (TIM): Micau_4335.
Step 6: D-Glyceraldehyde 3-phosphate <=> 3-Phospho-D-glyceroyl phosphate. D-Glyceraldehyde 3-phosphate + Orthophosphate + NAD+ <=> 3-Phospho-D-glyceroyl phosphate + NADH + H+ (R01061, EC 1.2.1.12). Catalysed by glyceraldehyde 3-phosphate dehydrogenase (phosphorylating): Micau_4337.
Step 7: 3-Phospho-D-glyceroyl phosphate <=> 3-Phospho-D-glycerate. ATP + 3-Phospho-D-glycerate <=> ADP + 3-Phospho-D-glyceroyl phosphate (R01512, EC 2.7.2.3). Catalysed by phosphoglycerate kinase: Micau_4336.
Step 8: 3-Phospho-D-glycerate <=> 2-Phospho-D-glycerate. 2-Phospho-D-glycerate <=> 3-Phospho-D-glycerate (R01518, EC 5.4.2.11). Catalysed by 2,3-bisphosphoglycerate-dependent phosphoglycerate mutase: Micau_5675; 2,3-bisphosphoglycerate-dependent phosphoglycerate mutase: Micau_3460.
Step 9: 2-Phospho-D-glycerate <=> Phosphoenolpyruvate. 2-Phospho-D-glycerate <=> Phosphoenolpyruvate + H2O (R00658, EC 4.2.1.11). Catalysed by enolase 1/2/3: Micau_0890.
Step 10: Phosphoenolpyruvate => Pyruvate. ATP + Pyruvate <=> ADP + Phosphoenolpyruvate (R00200, EC 2.7.1.40). Catalysed by pyruvate kinase: Micau_4402.

[Reaction sequence 2]
Step 1: Oxaloacetate => Phosphoenolpyruvate. GTP + Oxaloacetate <=> GDP + Phosphoenolpyruvate + CO2 (R00431, EC 4.1.1.32). Catalysed by phosphoenolpyruvate carboxykinase (GTP): Micau_0854. Alternatively: ITP + Oxaloacetate <=> IDP + Phosphoenolpyruvate + CO2 (R00726, EC 4.1.1.32). Catalysed by phosphoenolpyruvate carboxykinase (GTP): Micau_0854.
Step 2: Phosphoenolpyruvate <=> 2-Phospho-D-glycerate. Reaction R00658 (Micau_0890), as in step 9 of reaction sequence 1.
Step 3: 2-Phospho-D-glycerate <=> 3-Phospho-D-glycerate. Reaction R01518 (Micau_5675, Micau_3460), as in step 8 of reaction sequence 1.
Step 4: 3-Phospho-D-glycerate <=> 3-Phospho-D-glyceroyl phosphate. Reaction R01512 (Micau_4336), as in step 7 of reaction sequence 1.
Step 5: 3-Phospho-D-glyceroyl phosphate <=> D-Glyceraldehyde 3-phosphate. Reaction R01061 (Micau_4337), as in step 6 of reaction sequence 1.
Step 6: D-Glyceraldehyde 3-phosphate <=> Glycerone phosphate. Reaction R01015 (Micau_4335), as in step 5 of reaction sequence 1.
Step 7: Glycerone phosphate + D-Glyceraldehyde 3-phosphate <=> D-Fructose 1,6-bisphosphate. Reaction R01068 (Micau_0186), as in step 4 of reaction sequence 1.
Step 8: D-Fructose 1,6-bisphosphate => D-Fructose 6-phosphate. D-Fructose 1,6-bisphosphate + H2O <=> D-Fructose 6-phosphate + Orthophosphate (R00762, EC 3.1.3.11). Catalysed by fructose-1,6-bisphosphatase II: Micau_0870.

[Reaction sequence 3]
Step 1: Pyruvate + Thiamin diphosphate => 2-(alpha-Hydroxyethyl)thiamine diphosphate. Pyruvate + Thiamin diphosphate <=> 2-(alpha-Hydroxyethyl)thiamine diphosphate + CO2 (R00014, EC 1.2.4.1). Catalysed by pyruvate dehydrogenase E1 component: Micau_4703, Micau_1271.
Step 2: 2-(alpha-Hydroxyethyl)thiamine diphosphate + Enzyme N6-(lipoyl)lysine <=> [Dihydrolipoyllysine-residue acetyltransferase] S-acetyldihydrolipoyllysine + Thiamin diphosphate (R03270, EC 1.2.4.1). Catalysed by pyruvate dehydrogenase E1 component: Micau_4703, Micau_1271.
Step 3: [Dihydrolipoyllysine-residue acetyltransferase] S-acetyldihydrolipoyllysine <=> Acetyl-CoA + Enzyme N6-(dihydrolipoyl)lysine. Acetyl-CoA + Enzyme N6-(dihydrolipoyl)lysine <=> CoA + [Dihydrolipoyllysine-residue acetyltransferase] S-acetyldihydrolipoyllysine (R02569, EC 2.3.1.12). Catalysed by pyruvate dehydrogenase E2 component (dihydrolipoyllysine-residue acetyltransferase): Micau_4603.
  Alternative to steps 1-3: Pyruvate => Acetyl-CoA. Pyruvate + CoA + NAD+ <=> Acetyl-CoA + CO2 + NADH + H+ (R00209, EC 1.2.1.104). Catalysed by pyruvate dehydrogenase E1 component: Micau_4703, Micau_1271; dihydrolipoyl dehydrogenase: Micau_4602; pyruvate dehydrogenase E2 component (dihydrolipoyllysine-residue acetyltransferase): Micau_4603. Alternatively: 2 Reduced ferredoxin + Acetyl-CoA + CO2 + 2 H+ <=> 2 Oxidized ferredoxin + Pyruvate + CoA (R01196, EC 1.2.7.11). Catalysed by 2-oxoglutarate/2-oxoacid ferredoxin oxidoreductase subunit alpha: Micau_0652; 2-oxoglutarate/2-oxoacid ferredoxin oxidoreductase subunit beta: Micau_0651.
Step 4: Enzyme N6-(dihydrolipoyl)lysine <=> Enzyme N6-(lipoyl)lysine. Enzyme N6-(dihydrolipoyl)lysine + NAD+ <=> Enzyme N6-(lipoyl)lysine + NADH + H+ (R07618, EC 1.8.1.4). Catalysed by dihydrolipoyl dehydrogenase: Micau_4602.

[Further reactions]
  alpha-D-Glucose <=> beta-D-Glucose (R01602, EC 5.1.3.3). Catalysed by aldose 1-epimerase: Micau_0518.
  beta-D-Glucose => beta-D-Glucose 6-phosphate. ATP + beta-D-Glucose <=> ADP + beta-D-Glucose 6-phosphate (R01600, EC 2.7.1.2). Catalysed by glucokinase: Micau_4198, Micau_4545, Micau_5779, Micau_2677, Micau_1340.
  beta-D-Glucose => beta-D-Glucose 6-phosphate. Polyphosphate + beta-D-Glucose <=> Polyphosphate + beta-D-Glucose 6-phosphate (R02187, EC 2.7.1.63). Catalysed by polyphosphate glucokinase: Micau_5621.
  alpha-D-Glucose 6-phosphate <=> beta-D-Glucose 6-phosphate (R02739, EC 5.3.1.9). Catalysed by glucose-6-phosphate isomerase: Micau_3594, Micau_4329; glucose/mannose-6-phosphate isomerase: Micau_0994.
  alpha-D-Glucose 6-phosphate <=> beta-D-Fructose 6-phosphate (R02740, EC 5.3.1.9). Catalysed by glucose-6-phosphate isomerase: Micau_3594, Micau_4329; glucose/mannose-6-phosphate isomerase: Micau_0994.
  D-Fructose 6-phosphate <=> D-Fructose 1,6-bisphosphate. Diphosphate + D-Fructose 6-phosphate <=> Orthophosphate + D-Fructose 1,6-bisphosphate (R00764, EC 2.7.1.90). Catalysed by ATP-dependent phosphofructokinase / diphosphate-dependent phosphofructokinase: Micau_4533.
  Pyruvate <=> Phosphoenolpyruvate. ATP + Pyruvate + Orthophosphate <=> AMP + Phosphoenolpyruvate + Diphosphate (R00206, EC 2.7.9.1). Catalysed by pyruvate, orthophosphate dikinase: Micau_2391, Micau_4812.
  Acetate => Acetyl-CoA. ATP + Acetate + CoA <=> AMP + Diphosphate + Acetyl-CoA (R00235, EC 6.2.1.1). Catalysed by acetyl-CoA synthetase: Micau_0428.
  Acetaldehyde <=> Acetate. Acetaldehyde + NAD+ + H2O <=> Acetate + NADH + H+ (R00710, EC 1.2.1.3). Catalysed by aldehyde dehydrogenase (NAD+): Micau_2279, Micau_0804.
  Acetaldehyde <=> Acetate. Acetaldehyde + NADP+ + H2O <=> Acetate + NADPH + H+ (R00711, EC 1.2.1.-). Catalysed by aldehyde dehydrogenase: Micau_0975.
  Ethanol <=> Acetaldehyde. Ethanol + NADP+ <=> Acetaldehyde + NADPH + H+ (R00746, EC 1.1.1.2). Catalysed by alcohol dehydrogenase (NADP+): Micau_5829.
  Ethanol <=> Acetaldehyde. Ethanol + NAD+ <=> Acetaldehyde + NADH + H+ (R00754, EC 1.1.1.1). Catalysed by S-(hydroxymethyl)glutathione dehydrogenase / alcohol dehydrogenase: Micau_2280; alcohol dehydrogenase, propanol-preferring: Micau_2389, Micau_3246.
  D-Glucose 1-phosphate <=> alpha-D-Glucose 6-phosphate (R00959, EC 5.4.2.2). Catalysed by phosphoglucomutase: Micau_2111.

The pathway described above: Glycolysis / Gluconeogenesis - Micromonospora aurantiaca
KEGG pathway mau00010
Class: Metabolism > Carbohydrate metabolism

[Modules complete in this genome]
  Glycolysis, core module involving three-carbon compounds (M00002)
  Gluconeogenesis, oxaloacetate => fructose-6P (M00003)
  Glycolysis (Embden-Meyerhof pathway), glucose => pyruvate (M00001)
  Pyruvate oxidation, pyruvate => acetyl-CoA (M00307)
